Ubiquinone and other terpenoid-quinone biosynthesis - Paraburkholderia kirstenboschensis
KEGG pathway pkf00130
Organism: Paraburkholderia kirstenboschensis (Prokaryotes > Bacteria > Betaproteobacteria > Paraburkholderia)
Derived from the reference map by orthology, which does not show that the pathway is active here.
Class: Metabolism > Metabolism of cofactors and vitamins

Ubiquinone (UQ), also called coenzyme Q, and plastoquinone (PQ) are electron carriers in oxidative phosphorylation and photosynthesis, respectively. The quinoid nucleus of ubiquinone is derived from the shikimate pathway; 4-hydroxybenzoate is directly formed from chorismate in bacteria, while it can be formed from either chorismate or tyrosine in yeast. The following biosynthesis of terpenoid moiety involves reactions of prenylation, decarboxylation, and three hydroxylations alternating with three methylations. The order of these reactions are somewhat different between bacteria and yeast. Phylloquinone (vitamin K1), menaquinone (vitamin K2), and tocopherol (vitamin E) are fat-soluble vitamins. Phylloquinone is a compound present in all photosynthetic plants serving as a cofactor for photosystem I-mediated electron transport. Menaquinone is an obligatory component of the electron-transfer pathway in bacteria.

Ubiquinone biosynthesis, prokaryotes, chorismate (+ polyprenyl-PP) => ubiquinol (module M00117, complete in this genome):
(1) Chorismate <=> 4-Hydroxybenzoate. 4-Hydroxybenzoate + Pyruvate <=> Chorismate (R01302, EC 4.1.3.40). Catalysed by chorismate lyase: RW095_40160.
(2) 4-Hydroxybenzoate + all-trans-Polyprenyl diphosphate => 4-Hydroxy-3-polyprenylbenzoate. all-trans-Polyprenyl diphosphate + 4-Hydroxybenzoate <=> 4-Hydroxy-3-polyprenylbenzoate + Diphosphate (R05000, EC 2.5.1.39). Catalysed by 4-hydroxybenzoate polyprenyltransferase: ubiA (RW095_37515).
(3) 4-Hydroxy-3-polyprenylbenzoate => 2-Polyprenylphenol. 2-Polyprenylphenol + CO2 <=> 4-Hydroxy-3-polyprenylbenzoate (R04985, EC 4.1.1.98). Catalysed by 4-hydroxy-3-polyprenylbenzoate decarboxylase: RW095_31075; flavin prenyltransferase: RW095_33260.
(4) 2-Polyprenylphenol => 2-Polyprenyl-6-hydroxyphenol. 2-Polyprenylphenol + NADPH + H+ + Oxygen <=> 2-Polyprenyl-6-hydroxyphenol + NADP+ + H2O (R08768, EC 1.14.13.240). Catalysed by 2-polyprenylphenol 6-hydroxylase: RW095_33175.
(5) 2-Polyprenyl-6-hydroxyphenol => 2-Polyprenyl-6-methoxyphenol. 2-Polyprenyl-6-hydroxyphenol + S-Adenosyl-L-methionine <=> 2-Polyprenyl-6-methoxyphenol + S-Adenosyl-L-homocysteine (R08769, EC 2.1.1.222). Catalysed by 2-polyprenyl-6-hydroxyphenyl methylase / 3-demethylubiquinone-9 3-methyltransferase: ubiG (RW095_23320).
(6) 2-Polyprenyl-6-methoxyphenol => 2-Methoxy-6-all-trans-polyprenyl-1,4-benzoquinol. 2-Polyprenyl-6-methoxyphenol + Oxygen <=> 2-Methoxy-6-all-trans-polyprenyl-1,4-benzoquinol + H2O (R12658, EC 1.14.13.-). Catalysed by 2-octaprenyl-6-methoxyphenol hydroxylase: RW095_32335.
(7) 2-Methoxy-6-all-trans-polyprenyl-1,4-benzoquinol => 5-Methoxy-2-methyl-3-(all-trans-polyprenyl)benzene-1,4-diol. S-Adenosyl-L-methionine + 2-Methoxy-6-all-trans-polyprenyl-1,4-benzoquinol <=> S-Adenosyl-L-homocysteine + 5-Methoxy-2-methyl-3-(all-trans-polyprenyl)benzene-1,4-diol (R09737, EC 2.1.1.201). Catalysed by demethylmenaquinone methyltransferase / 2-methoxy-6-polyprenyl-1,4-benzoquinol methylase: ubiE (RW095_37190).
(8) 5-Methoxy-2-methyl-3-(all-trans-polyprenyl)benzene-1,4-diol => 3-Demethylubiquinol. 5-Methoxy-2-methyl-3-(all-trans-polyprenyl)benzene-1,4-diol + Reduced acceptor + Oxygen <=> 3-Demethylubiquinol + Acceptor + H2O (R12067, EC 1.14.99.60). Catalysed by 3-demethoxyubiquinol 3-hydroxylase: coq7 (RW095_33020).
(9) 3-Demethylubiquinol => Ubiquinol. S-Adenosyl-L-methionine + 3-Demethylubiquinol <=> S-Adenosyl-L-homocysteine + Ubiquinol (R12657, EC 2.1.1.64). Catalysed by 2-polyprenyl-6-hydroxyphenyl methylase / 3-demethylubiquinone-9 3-methyltransferase: ubiG.

Further reactions:
- 2-Succinylbenzoyl-CoA <=> 1,4-Dihydroxy-2-naphthoyl-CoA. 2-Succinylbenzoyl-CoA <=> 1,4-Dihydroxy-2-naphthoyl-CoA + H2O (R07263, EC 4.1.3.36). Catalysed by naphthoate synthase: RW095_00905.
- Demethylmenaquinol => Menaquinol. Demethylmenaquinol + S-Adenosyl-L-methionine <=> Menaquinol + S-Adenosyl-L-homocysteine (R09736, EC 2.1.1.163). Catalysed by demethylmenaquinone methyltransferase / 2-methoxy-6-polyprenyl-1,4-benzoquinol methylase: ubiE.
- Phylloquinone => Phylloquinol. Phylloquinone + NADH + H+ <=> Phylloquinol + NAD+ (R03816, EC 1.6.5.2). Catalysed by NAD(P)H dehydrogenase (quinone): RW095_17990; NAD(P)H dehydrogenase (quinone): wrbA (RW095_29855), wrbA (RW095_24405), RW095_34065; NAD(P)H dehydrogenase (quinone): RW095_30065.
- Links 2-Polyprenyl-3-methyl-6-methoxy-1,4-benzoquinone and 2-Polyprenyl-3-methyl-5-hydroxy-6-methoxy-1,4-benzoquinone. 2-Polyprenyl-3-methyl-6-methoxy-1,4-benzoquinone + Reduced acceptor + Oxygen <=> 2-Polyprenyl-3-methyl-5-hydroxy-6-methoxy-1,4-benzoquinone + Acceptor + H2O (R08775, EC 1.14.13.-). Catalysed by 3-demethoxyubiquinol 3-hydroxylase: coq7.
- Menaquinone => Menaquinol. Menaquinone + H+ + NADH <=> Menaquinol + NAD+ (R02964, EC 1.6.5.2). Catalysed by NAD(P)H dehydrogenase (quinone): RW095_17990; NAD(P)H dehydrogenase (quinone): wrbA, RW095_34065; NAD(P)H dehydrogenase (quinone): RW095_30065.
- 3-(4-Hydroxyphenyl)pyruvate => Homogentisate. 3-(4-Hydroxyphenyl)pyruvate + Oxygen <=> Homogentisate + CO2 (R02521, EC 1.13.11.27). Catalysed by 4-hydroxyphenylpyruvate dioxygenase: hppD (RW095_34025), RW095_12850.
- 4-Hydroxybenzoyl-CoA => 4-Hydroxybenzoate. 4-Hydroxybenzoyl-CoA + H2O <=> 4-Hydroxybenzoate + CoA (R01301, EC 3.1.2.23). Catalysed by 4-hydroxybenzoyl-CoA thioesterase: RW095_13595.
- 2-Polyprenyl-6-methoxyphenol + Oxygen <=> 2-Polyprenyl-6-methoxy-1,4-benzoquinone + H2O (R08773, EC 1.14.13.-). Catalysed by 2-octaprenyl-6-methoxyphenol hydroxylase: RW095_32335.
- 2-Polyprenyl-6-methoxy-1,4-benzoquinone + S-Adenosyl-L-methionine <=> 2-Polyprenyl-3-methyl-6-methoxy-1,4-benzoquinone + S-Adenosyl-L-homocysteine (R08774). Catalysed by demethylmenaquinone methyltransferase / 2-methoxy-6-polyprenyl-1,4-benzoquinol methylase: ubiE.

Modules complete in this genome:
- Ubiquinone biosynthesis, prokaryotes, chorismate (+ polyprenyl-PP) => ubiquinol (M00117)
